FAD biosynthesis in Paenibacillus polysaccharolyticus

Class: Cofactor biosynthesis. Proteins placed by automatic annotation (unreviewed entries).

Sub-pathway: FAD from FMN
Step 1 of 1: FAD synthase (EC 2.7.7.2); riboflavin kinase (EC 2.7.1.26). Genes: SAMN05720606_11734 (A0A1G5KVB7)
  FMN + ATP + H(+) = FAD + diphosphate [RHEA:17237]
  riboflavin + ATP = FMN + ADP + H(+) [RHEA:14357]
